Pentose and glucuronate interconversion in Azorhizobium caulinodans ORS 571

Class: Carbohydrate metabolism. Proteins placed by automatic annotation (unreviewed entries).

Member: mannonate dehydratase (EC 4.2.1.8). Genes: uxuA (AZC_2768, A8I9B6)
  D-mannonate = 2-dehydro-3-deoxy-D-gluconate + H2O [RHEA:20097]
Member: glucuronate isomerase (EC 5.3.1.12). Genes: uxaC (AZC_3342, A8IHZ6)
  aldehydo-D-galacturonate = keto-D-tagaturonate [RHEA:27702]
  D-glucuronate = D-fructuronate [RHEA:13049]
